One subsystem of EMBL GEMs Dokdonia donghaensis DSW 1, a genome-scale metabolic model of Dokdonia donghaensis DSW 1: 5 reactions and 4 genes.
The model file names no subsystems; reactions are grouped by the subsystem or pathway that their identifiers have in BiGG, VMH, KEGG or MetaCyc, so a group may be only a fragment of its pathway.

1. Allantoinase, EC 3.5.2.5
   Allantoin + H2O => Allantoate + H+  (cytosol)
   Genes: WP_035324625.1 or WP_035326985.1

2. Carboxylic acid dissociation
   CO2 + H2O <=> Carbonic acid  (cytosol)
   Genes: WP_035326559.1 or WP_035326568.1

3. Nitrite Reductase (Ubiquinole-8, periplasm)
   3 Ubiquinol-8 [cytosol] + 2 H+ [periplasm] + Nitrite [periplasm] => 3 Ubiquinone-8 [cytosol] + 2 H2O [periplasm] + Ammonium [periplasm]

4. Nitrite Reductase (Menaquinole-8, periplasm)
   3 Menaquinol 8 [cytosol] + 2 H+ [periplasm] + Nitrite [periplasm] => 3 Menaquinone 8 [cytosol] + 2 H2O [periplasm] + Ammonium [periplasm]

5. Ureidoglycolate hydrolase, EC 3.5.3.19
   2 H+ + H2O + (-)-Ureidoglycolate => CO2 + Glyoxylate + 2 Ammonium  (cytosol)

Genes: WP_035324625.1, WP_035326985.1, WP_035326559.1, WP_035326568.1

Subsystem: Nitrogen metabolism